One subsystem of EMBL GEMs Oleibacter marinus DSM 24913, a genome-scale metabolic model of Oleibacter marinus DSM 24913: 11 reactions and 11 genes.
The model file names no subsystems; reactions are grouped by the subsystem or pathway that their identifiers have in BiGG, VMH, KEGG or MetaCyc, so a group may be only a fragment of its pathway.

1. Alkaline phosphatase  Dihydroneopterin, EC 3.1.3.1
   2-Amino-4-hydroxy-6-(erythro-1,2,3-trihydroxypropyl)dihydropteridine triphosphate + 3 H2O -> Dihydroneopterin + 2 H+ + 3 Phosphate  (cytosol)
   Genes: WP_084188800.1

2. Glycolaldehyde dehydrogenase, EC 1.2.1.21
   Glycolaldehyde + H2O + Nicotinamide adenine dinucleotide -> Glycolate + 2 H+ + Nicotinamide adenine dinucleotide - reduced  (cytosol)

3. 2-amino-4-hydroxy-6-hydroxymethyldihydropteridine diphosphokinase
   ATP + 2 Amino 4 hydroxy 6 hydroxymethyl 7 8 dihydropteridine -> AMP + H+ + 2 Amino 4 hydroxy 6 hydroxymethyl 7 8 dihydropteridine diphosphate  (cytosol)

4. Dihydropteroate synthase, EC 2.5.1.15
   4-Aminobenzoate + 2 Amino 4 hydroxy 6 hydroxymethyl 7 8 dihydropteridine diphosphate -> Dihydropteroate + Diphosphate  (cytosol)
   Genes: WP_084188469.1

5. Aminomethyltransferase, EC 2.1.2.10
   5-Formyltetrahydrofolate + H+ -> H2O + 5,10-Methenyltetrahydrofolate  (cytosol)
   Genes: WP_076514543.1

6. Methenyltetrahydrofolate cyclohydrolase, EC 3.5.4.9
   H2O + 5,10-Methenyltetrahydrofolate <-> 10-Formyltetrahydrofolate + H+  (cytosol)
   Genes: WP_076517825.1

7. Formyltetrahydrofolate deformylase, EC 3.5.1.10
   10-Formyltetrahydrofolate + H2O -> Formate + H+ + 5,6,7,8-Tetrahydrofolate  (cytosol)
   Genes: WP_076515754.1

8. Glycine Cleavage System, EC 2.1.2.10
   Glycine + Nicotinamide adenine dinucleotide + 5,6,7,8-Tetrahydrofolate -> CO2 + 5,10-Methylenetetrahydrofolate + Nicotinamide adenine dinucleotide - reduced + Ammonium  (cytosol)
   Genes: WP_068435266.1 and WP_076513574.1 and WP_076513577.1 and WP_076514765.1

9. Methylenetetrahydrofolate dehydrogenase (NADP), EC 1.5.1.5
   5,10-Methylenetetrahydrofolate + Nicotinamide adenine dinucleotide phosphate <-> 5,10-Methenyltetrahydrofolate + Nicotinamide adenine dinucleotide phosphate - reduced  (cytosol)
   Genes: WP_076517825.1

10. Tetrahydrofolate aminomethyltransferase, EC 2.1.2.10
   H2O + 5,10-Methenyltetrahydrofolate -> 5-Formyltetrahydrofolate + H+  (cytosol)
   Genes: WP_068443992.1

11. 5 10 methylenetetrahydrofolatereductase  NADPH, EC 1.5.1.20
   2 H+ + 5,10-Methylenetetrahydrofolate + Nicotinamide adenine dinucleotide phosphate - reduced -> 5-Methyltetrahydrofolate + Nicotinamide adenine dinucleotide phosphate  (cytosol)
   Genes: WP_076516763.1

Subsystem: Folate Metabolism